L-threonine biosynthesis in Arenibacter aquaticus

Class: Amino-acid biosynthesis. Proteins placed by automatic annotation (unreviewed entries).

Sub-pathway: L-threonine from L-aspartate
Step 1 of 5: aspartate kinase (EC 2.7.2.4). Genes: EHW67_01590 (A0A3S0IQH0)
  L-aspartate + ATP = 4-phospho-L-aspartate + ADP [RHEA:23776]
Step 1 of 5: aspartate kinase (EC 2.7.2.4); homoserine dehydrogenase (EC 1.1.1.3). Genes: EHW67_10110 (A0A3S0CKG8), EHW67_14540 (A0A3S0ILI8)
  L-aspartate + ATP = 4-phospho-L-aspartate + ADP [RHEA:23776]
  L-homoserine + NAD(+) = L-aspartate 4-semialdehyde + NADH + H(+) [RHEA:15757]
  L-homoserine + NADP(+) = L-aspartate 4-semialdehyde + NADPH + H(+) [RHEA:15761]
Step 2 of 5: aspartate-semialdehyde dehydrogenase (EC 1.2.1.11). Genes: asd (EHW67_05955, A0A3S0C8W4)
  L-aspartate 4-semialdehyde + phosphate + NADP(+) = 4-phospho-L-aspartate + NADPH + H(+) [RHEA:24284]
Step 4 of 5: homoserine kinase (EC 2.7.1.39). Genes: thrB (EHW67_10115, A0A430K2M2)
  L-homoserine + ATP = O-phospho-L-homoserine + ADP + H(+) [RHEA:13985]
Step 5 of 5: threonine synthase (EC 4.2.3.1). Genes: EHW67_10120 (A0A3S0AE28)
  O-phospho-L-homoserine + H2O = L-threonine + phosphate [RHEA:10840]
